N(7)-methylguanine-tRNA biosynthesis in Brachybacterium nesterenkovii

Class: tRNA modification. Proteins placed by automatic annotation (unreviewed entries).

Member: tRNA (guanine(46)-N(7))-methyltransferase (EC 2.1.1.33). Genes: trmB (FM110_01010, A0A1X6WV16)
  guanosine(46) in tRNA + S-adenosyl-L-methionine = N(7)-methylguanosine(46) in tRNA + S-adenosyl-L-homocysteine [RHEA:42708]
